# Polycomb repressive complex - Polypterus senegalus (gray bichir)
KEGG pathway psex03083
Organism: Polypterus senegalus (gray bichir) (Eukaryotes > Animals > Fishes > other Actinopterygii)
Derived from the reference map by orthology, which does not show that the pathway is active here.
Class: Genetic Information Processing > Chromosome

Genes
* skp1 (120542076): S-phase kinase-associated protein 1 [K03094]
* csnk2b (120539067): casein kinase II subunit beta [K03115]
* max (120519150): protein max isoform X1 [K04453]
* ep300b (120536925): histone acetyltransferase p300 isoform X1 [K04498; EC 2.3.1.48]
* 120541898: CREB-binding protein-like isoform X1 [K04498; EC 2.3.1.48]
* tfdp1b (120523386): transcription factor Dp-1b isoform X1 [K04683]
* 120517306: histone deacetylase 1/2 [K06067; EC 3.5.1.98]
* 120525557: histone deacetylase 1/2 [K06067; EC 3.5.1.98]
* 120516606: ubiquitin-conjugating enzyme E2 D [K06689; EC 2.3.2.23]
* 120521605: ubiquitin-conjugating enzyme E2 D [K06689; EC 2.3.2.23]
* 120532821: ubiquitin-conjugating enzyme E2 D [K06689; EC 2.3.2.23]
* ube2d4 (120538926): ubiquitin-conjugating enzyme E2 D [K06689; EC 2.3.2.23]
* ube2d1b (120540663): ubiquitin-conjugating enzyme E2 D [K06689; EC 2.3.2.23]
* ube2d2 (120541966): ubiquitin-conjugating enzyme E2 D [K06689; EC 2.3.2.23]
* 120518341: transcriptional repressor protein YY1-like isoform X1 [K09201]
* e2f6 (120526033): uncharacterized protein e2f6 [K09390]
* foxk2a (120517127): forkhead box protein K2 [K09404]
* foxk1 (120542035): forkhead box protein K1 [K09404]
* ogt.1 (120537142): protein O-GlcNAc transferase [K09667; EC 2.4.1.255]
* 120538099: lysine-specific demethylase 2A-like [K10276; EC 1.14.11.27]
* kdm2bb (120540810): lysine-specific demethylase 2B isoform X1 [K10276; EC 1.14.11.27]
* rnf2 (120514264): E3 ubiquitin-protein ligase RNF1/2 [K10695; EC 2.3.2.27]
* 120520351: E3 ubiquitin-protein ligase RNF1/2 [K10695; EC 2.3.2.27]
* rbbp4 (120518215): histone-binding protein RBBP4 [K10752]
* rbbp7 (120524110): histone-binding protein RBBP7 isoform X1 [K10752]
* ezh2 (120529475): [histone H3]-lysine27 N-trimethyltransferase EZH2 [K11430; EC 2.1.1.356]
* cbx4 (120517694): E3 SUMO-protein ligase CBX4 [K11452; EC 2.3.2.-]
* cbx7b (120536867): chromobox protein 7 [K11454]
* cbx8b (120517771): chromobox protein 8 [K11455]
* 120530905: polyhomeotic-like protein 2 [K11457]
* 120534013: polyhomeotic-like protein 3 [K11458]
* 120530064: polycomb group RING finger protein 4 [K11459]
* 120517979: polycomb group RING finger protein 2 [K11460]
* 120517920: polycomb protein SCMH1 [K11461]
* eed (120523356): polycomb protein EED [K11462]
* 120517995: polycomb protein SUZ12 [K11463]
* scml2 (120523593): sex comb on midleg-like protein 2 [K11465]
* phf1 (120539166): PHD finger protein 1 isoform X1 [K11467]
* yaf2 (120533858): YY1-associated factor 2 [K11468]
* pcgf6 (120514367): polycomb group RING finger protein 6 [K11470]
* asxl2 (120525993): additional sex combs-like protein [K11471]
* 120530197: additional sex combs-like protein [K11471]
* 120515622: protein Jumonji [K11478]
* aurkb (120525101): aurora kinase B [K11479; EC 2.7.11.1]
* phf19 (120536058): PHD finger protein 19 isoform X1 [K11486]
* pcgf1 (120527913): polycomb group RING finger protein 1 [K11487]
* 120532337: polycomb group RING finger protein 3 [K11488]
* 120540827: polycomb group RING finger protein 5 [K11489]
* dcaf7 (120517476): DDB1- and CUL4-associated factor 7 [K11805]
* usp7 (120542253): ubiquitin carboxyl-terminal hydrolase 7 isoform X1 [K11838; EC 3.4.19.12]
* usp16 (120523517): ubiquitin carboxyl-terminal hydrolase 16/45 [K11844; EC 3.4.19.12]
* tex10 (120516050): pre-rRNA-processing protein IPI1 [K14827]
* wdr5 (120535070): COMPASS component SWD3 [K14963]
* hcfc1b (120542632): host cell factor 1 [K14966]
* ezh1 (120518228): [histone H3]-lysine27 N-trimethyltransferase EZH1 [K17451; EC 2.1.1.356]
* aebp2 (120539566): zinc finger protein AEBP2 isoform X1 [K17452]
* auts2a (120531520): autism susceptibility gene 2 protein [K23214]
* bcor (120524446): bcl-6 corepressor [K23215]
* 120531702: methyl-CpG-binding domain protein 5 [K23219]
* fbrs (120536630): fibrosin-1 [K26253]
* fbrsl1 (120540584): fibrosin-1-like protein [K26254]
* 120518023: elongin BC and Polycomb repressive complex 2-associated protein [K26259]
* sfmbt2 (120534072): scm-like with four MBT domains protein [K26269]
* sfmbt1 (120540409): scm-like with four MBT domains protein [K26269]
